Organism: Chara braunii
Source: MapMan bin assignment (PLAZA 5.0)

Genes assigned to this bin (2):
- CBR_g3522
- CBR_g1001

MapMan bin: Vesicle trafficking > exocytic trafficking > secretory vesicle trafficking > ECHIDNA-YIP trafficking complex > component YIP5
Identifier: 22.5.3.2.3
Parent bin: Vesicle trafficking > exocytic trafficking > secretory vesicle trafficking > ECHIDNA-YIP trafficking complex
